One subsystem of 52773.3 (emmamglass/PATHGENN), a genome-scale metabolic model of Schaalia meyeri: 12 reactions and 13 genes.
The model file names no subsystems; reactions are grouped by the subsystem or pathway that their identifiers have in BiGG, VMH, KEGG or MetaCyc, so a group may be only a fragment of its pathway.
The model names genes by KEGG entries, such as soo:FBF35_05875. These are probably homologs, not this organism's own genes.

- Glucose-1-phosphate + ATP -> ADPglucose + PPi in the cytosol. Adenosine Diphosphate Glucose Pyrophosphorylase (EC 2.7.7.27), encoded by soo:FBF35_05875.
- Amylose + Glucose-1-phosphate <-> Starch + Phosphate in the cytosol. 1,4-alpha-D-Glucan:orthophosphate alpha-D-glucosyltransferase (EC 2.4.1.1), encoded by amy:ADJ76_04560 or amy:ADJ76_03940 or amy:ADJ76_05440.
- Sucrose + H2O <-> FRUCTOSE + ALPHA-D-GLUCOSE in the cytosol. R06088 (EC 3.2.1.20, 3.2.1.26, 3.2.1.48), encoded by amy:ADJ76_05820 or amy:ADJ76_00480.
- H2O + Maltose <-> 2 ALPHA-D-GLUCOSE in the cytosol. maltose glucohydrolase (EC 3.2.1.20), encoded by amy:ADJ76_00480.
- Brachiose + H2O <-> beta-D-Glucose + ALPHA-D-GLUCOSE in the cytosol. Isomaltose 6-alpha-D-glucanohydrolase (EC 3.2.1.10), encoded by amy:ADJ76_06270.
- CELB + H2O <-> 2 beta-D-Glucose in the cytosol. Cellobiose Glucohydrolase (EC 3.2.1.21), encoded by now:GBF35_11770.
- ATP + FRUCTOSE <-> ADP + H+ + 6-O-phosphonato-beta-D-fructofuranose in the cytosol. Hexokinase (EC 2.7.1.1, 2.7.1.4), encoded by amy:ADJ76_01110 or amy:ADJ76_02475.
- D-Glucoside + H2O <-> ROH + D-Glucose in the cytosol. D-Glucoside glucohydrolase (EC 3.2.1.21), encoded by now:GBF35_11770.
- Sucrose + Protein N-pros-phosphohistidine <-> 6-Phosphosucrose + Protein histidine in the cytosol. R06212 (EC 2.7.1.69), encoded by amy:ADJ76_05815.
- 6-Phosphosucrose + H2O <-> D-Fructose + D-glucose-6-phosphate in the cytosol. Beta-Fructofuranosidase (EC 3.2.1.26), encoded by amy:ADJ76_05820.
- TRHL + Protein N-pros-phosphohistidine <-> Trehalose 6-phosphate + Protein histidine in the cytosol. rxn11965 (EC 2.7.1.69), encoded by amy:ADJ76_03935 or grc:GI584_22235.
- Maltose + Protein N-pros-phosphohistidine <-> maltose-6-phosphate + Protein histidine in the cytosol. Protein-N(pai)-phosphohistidine:sugar N(pai)-phosphotransferase (EC 2.7.1.69), encoded by amy:ADJ76_03935.

Subsystem: Starch and sucrose metabolism